One subsystem of EMBL GEMs Endozoicomonas atrinae WP70, a genome-scale metabolic model of Endozoicomonas atrinae WP70: 3 reactions and 2 genes.
The model file names no subsystems; reactions are grouped by the subsystem or pathway that their identifiers have in BiGG, VMH, KEGG or MetaCyc, so a group may be only a fragment of its pathway.

1. Dihydropyrimidinase (5,6-dihydrouracil), EC 3.5.2.2
   5,6-dihydrouracil + H2O -> H+ + N-Carbamoyl-beta-alanine  (cytosol)

2. B-ureidopropionase, EC 3.5.1.6
   2 H+ + H2O + N-Carbamoyl-beta-alanine -> Beta-Alanine + CO2 + Ammonium  (cytosol)
   Genes: WP_066013817.1

3. Dihydrouracil dehydrogenase (NADP), EC 1.3.1.2
   5,6-dihydrouracil + NADP+ <-> H+ + NADPH + Uracil  (cytosol)
   Genes: WP_066017114.1

Subsystem: Pyrimidine catabolism